One subsystem of 16bestgem Heterosigma akashiwo, a genome-scale metabolic model of Heterosigma akashiwo: 5 reactions and 20 genes.

reaction | equation | compartment | EC | gene rule | PMID
acetyl-CoA C-acetyltransferase | 2 acetyl-CoA ⇌ acetoacetyl-CoA + CoA | cytosol | - | (H_akashiwo_Contig162_19_1) or (H_akashiwo_Contig1429_4_1 and H_akashiwo_Contig1429_3_1) or (H_akashiwo_Contig3050_1_1) or (H_akashiwo_Contig134_2_1 and H_akashiwo_Contig1509_2_2) or (H_akashiwo_Contig199_9_1 and H_akashiwo_Contig134_11_1) or (H_akashiwo_Contig844_1_1 and H_akashiwo_Contig1429_4_1 and H_akashiwo_Contig1429_3_1) or (H_akashiwo_Contig9_91_1 and H_akashiwo_Contig1436_4_1) or (H_akashiwo_Contig1509_2_1) or (H_akashiwo_Contig1599_4_1 and H_akashiwo_Contig1550_3_1) | -
(S)-3-Hydroxy-3-methylglutaryl-CoA acetoacetyl-CoA-lyase | acetoacetyl-CoA + H2O + acetyl-CoA ⇌ H+ + CoA + (S)-3-hydroxy-3-methylglutaryl-CoA | cytosol | - | H_akashiwo_Contig452_17_1 | -
ATP:(R)-mevalonate 5-phosphotransferase | (R)-mevalonate + ATP ⇌ H+ + (R)-5-phosphomevalonate + ADP | cytosol | - | H_akashiwo_Contig254_41_1 | -
ATP:isopentenyl phosphate phosphotransferase | 3-methylbut-3-en-1-yl phosphate + ATP ⇌ 3-methylbut-3-en-1-yl diphosphate + ADP | cytosol | - | H_akashiwo_Contig86_16_1 | -
Isopentenyl-diphosphate delta3-delta2-isomerase | 3-methylbut-3-en-1-yl diphosphate ⇌ prenyl diphosphate | cytosol | - | (H_akashiwo_Contig276_22_1 and H_akashiwo_Contig312_2_1) or (H_akashiwo_Contig18_113_1) | -

Subsystem: mevalonate pathway II (archaea)